Phytohormone action > auxin > biosynthesis > indole-3-pyruvic acid (IPyA) pathway > tryptophan aminotransferase
Arabidopsis thaliana, MapMan bin assignment (PLAZA 5.0)

Identifier: 11.2.1.1.1
Parent bin: Phytohormone action > auxin > biosynthesis > indole-3-pyruvic acid (IPyA) pathway

Genes assigned to this bin (3):
- TAA1 (uncharacterized protein)
- TAR1 (tryptophan aminotransferase related 1)
- TAR2 (tryptophan aminotransferase related 2)
